# Acarbose and validamycin biosynthesis - Cloacibacillus porcorum
KEGG pathway cpor00525
Organism: Cloacibacillus porcorum (Prokaryotes > Bacteria > Synergistota > Cloacibacillus)
The steps and any description are KEGG's general ones. This genome's genes are matched to them by orthology.
Class: Metabolism > Biosynthesis of other secondary metabolites

Reactions:
* D-Glucose 1-phosphate => dTDP-glucose. dTTP + D-Glucose 1-phosphate <=> Diphosphate + dTDP-glucose (R02328, EC 2.7.7.24). Catalysed by glucose-1-phosphate thymidylyltransferase: BED41_13375.
* dTDP-glucose => dTDP-4-oxo-6-deoxy-D-glucose. dTDP-glucose <=> dTDP-4-oxo-6-deoxy-D-glucose + H2O (R06513, EC 4.2.1.46). Catalysed by dTDP-glucose 4,6-dehydratase: BED41_13370.

Compounds on the reference map, across all species:
D-Glucose 1-phosphate; dTDP-glucose; dTDP-4-amino-4,6-dideoxy-D-glucose; Acarbose; dTDP-4-oxo-6-deoxy-D-glucose; Validamycin A; 2-epi-5-epi-Valiolone; 2-epi-5-epi-Valiolone 7-phosphate; 5-epi-Valiolone 7-phosphate; 5-epi-Valiolone; 2-Keto-5-epi-valiolone; Valienone; Valienone 7-phosphate; Salbostatin; Cetoniacytone A; Validoxylamine A; alpha-D-Sedoheptulopyranose 7-phosphate; Acarbose 7IV-phosphate; 5-epi-Valiolol 7-phosphate; 1-epi-Valienol 7-phosphate; 1,7-Diphospho-1-epi-valienol; NDP-1-epi-valienol 7-phosphate; dTDP-acarviose-7-phosphate; 1-epi-Valienol 1-phosphate; NDP-1-epi-valienol; Salbostatin 6'-phosphate; Validamine 7-phosphate; Validone 7-phosphate; Validoxylamine A 7'-phosphate; 2-Amino-5-epi-valiolone; 2-Aminovalienone; Cetoniacytone B; Validamycin B; Valienol 1-phosphate; GDP-valienol; Valienol 7-phosphate

Related pathways:
* Pentose phosphate pathway; Amino sugar and nucleotide sugar metabolism
